# Exopolysaccharide biosynthesis - Veillonella atypica
KEGG pathway vat00543
Organism: Veillonella atypica (Prokaryotes > Bacteria > other Bacillota > Veillonella)
Derived from the reference map by orthology, which does not show that the pathway is active here.
Class: Metabolism > Glycan biosynthesis and metabolism

## Genes
B7L28_07875: undecaprenyl-phosphate alpha-N-acetylglucosaminyl 1-phosphate transferase [K02851; EC 2.7.8.33, 2.7.8.35]
B7L28_01355: serine acetyltransferase [K00640; EC 2.3.1.30]
